Xylan degradation in Cytospora leucostoma

Class: Glycan degradation. Proteins placed by automatic annotation (unreviewed entries).

Other members. Genes: VPNG_08238 (A0A423W757), VPNG_06427 (A0A423WZ48), VPNG_00980 (A0A423XLU3)
